One subsystem of EMBL GEMs Erythrobacter litoralis HTCC2594, a genome-scale metabolic model of Erythrobacter litoralis HTCC2594: 3 reactions and 1 gene.
The model file names no subsystems; reactions are grouped by the subsystem or pathway that their identifiers have in BiGG, VMH, KEGG or MetaCyc, so a group may be only a fragment of its pathway.

- Nicotinamide adenine dinucleotide + Benzyl alcohol <=> H+ + Nicotinamide adenine dinucleotide - reduced + Benzaldehyde in the cytosol. Benzyl alcohol dehydrogenase (EC 1.1.1.90), no gene assigned.
- H2O + Nicotinamide adenine dinucleotide + Benzaldehyde => 2 H+ + Nicotinamide adenine dinucleotide - reduced + Benzoate in the cytosol. Benzaldehyde dehydrogenase (EC 1.2.1.29), encoded by WP_010412709.1.
- H2O + Nicotinamide adenine dinucleotide + 4-Hydroxybenzaldehyde => 4-Hydroxybenzoate + 2 H+ + Nicotinamide adenine dinucleotide - reduced in the cytosol. VNDH 2 (EC 1.2.1.64), encoded by WP_010412709.1.

Subsystem: Aromatic Compound degradation